A KEGG organism pathway
Organism: Chlorobaculum limnaeum (Prokaryotes > Bacteria > Chlorobiota > Chlorobaculum)
The steps and any description are KEGG's general ones. This genome's genes are matched to them by orthology.

[Reaction sequence 1]
(1) L-Aspartate => Iminoaspartate. L-Aspartate + Oxygen <=> Iminoaspartate + Hydrogen peroxide (R00481, EC 1.4.3.16). Catalysed by L-aspartate oxidase: BIU88_08190.
(2) Iminoaspartate => Quinolinate. Quinolinate + 2 H2O + Orthophosphate <=> Iminoaspartate + Glycerone phosphate (R04292, EC 2.5.1.72). Catalysed by quinolinate synthase: BIU88_08145.
(3) Quinolinate => Nicotinate D-ribonucleotide. Nicotinate D-ribonucleotide + Diphosphate + CO2 <=> Quinolinate + 5-Phospho-alpha-D-ribose 1-diphosphate (R03348, EC 2.4.2.19). Catalysed by nicotinate-nucleotide pyrophosphorylase (carboxylating): BIU88_10505.
(4) Nicotinate D-ribonucleotide <=> Deamino-NAD+. ATP + Nicotinate D-ribonucleotide <=> Diphosphate + Deamino-NAD+ (R03005, EC 2.7.7.18). Catalysed by nicotinate-nucleotide adenylyltransferase: BIU88_12450.
(5) Deamino-NAD+ => NAD+. ATP + Deamino-NAD+ + Ammonia <=> AMP + Diphosphate + NAD+ (R00189, EC 6.3.1.5). Catalysed by NAD+ synthase: BIU88_08195.

[Further reactions]
  Succinate semialdehyde => Succinate. Succinate semialdehyde + NAD+ + H2O <=> Succinate + NADH + H+ (R00713, EC 1.2.1.16). Catalysed by succinate-semialdehyde dehydrogenase / glutarate-semialdehyde dehydrogenase: BIU88_02810.
  Succinate semialdehyde => Succinate. Succinate semialdehyde + NADP+ + H2O <=> Succinate + NADPH + H+ (R00714, EC 1.2.1.16, 1.2.1.79). Catalysed by succinate-semialdehyde dehydrogenase / glutarate-semialdehyde dehydrogenase: BIU88_02810.
  Nicotinate D-ribonucleotide => Nicotinate D-ribonucleoside. Nicotinate D-ribonucleotide + H2O <=> Nicotinate D-ribonucleoside + Orthophosphate (R03346, EC 3.1.3.5). Catalysed by 5'/3'-nucleotidase: BIU88_02905.
  Nicotinate D-ribonucleoside <=> Nicotinate. Nicotinate D-ribonucleoside + Orthophosphate <=> Nicotinate + alpha-D-Ribose 1-phosphate + H+ (R02295, EC 2.4.2.1). Catalysed by purine-nucleoside phosphorylase: BIU88_01900.
  Nicotinamide D-ribonucleotide <=> NAD+. ATP + Nicotinamide D-ribonucleotide <=> Diphosphate + NAD+ (R00137, EC 2.7.7.18). Catalysed by nicotinate-nucleotide adenylyltransferase: BIU88_12450.
  NAD+ => NADP+. ATP + NAD+ <=> ADP + NADP+ (R00104, EC 2.7.1.23). Catalysed by NAD+ kinase: BIU88_11520.
  NAD+ => Nicotinamide. NAD+ + Histone N6-acetyl-L-lysine + H2O <=> Nicotinamide + Histone-L-lysine + O-Acetyl-ADP-ribose + H+ (R10633, EC 2.3.1.286). Catalysed by NAD-dependent protein deacetylase/lipoamidase: BIU88_06040.
  NAD+ => Nicotinamide. NAD+ + Protein N6-acetyl-L-lysine + H2O <=> Nicotinamide + Protein lysine + O-Acetyl-ADP-ribose + H+ (R10634, EC 2.3.1.286). Catalysed by NAD-dependent protein deacetylase/lipoamidase: BIU88_06040.
  Nicotinamide D-ribonucleotide => Nicotinamide-beta-riboside. Nicotinamide D-ribonucleotide + H2O <=> Nicotinamide-beta-riboside + Orthophosphate (R02323, EC 3.1.3.5). Catalysed by 5'/3'-nucleotidase: BIU88_02905.
  Nicotinamide-beta-riboside <=> Nicotinamide. Nicotinamide-beta-riboside + Orthophosphate <=> Nicotinamide + alpha-D-Ribose 1-phosphate (R02294, EC 2.4.2.1). Catalysed by purine-nucleoside phosphorylase: BIU88_01900.

Name of this pathway: Nicotinate and nicotinamide metabolism - Chlorobaculum limnaeum
KEGG pathway clz00760
Class: Metabolism > Metabolism of cofactors and vitamins

[Modules complete in this genome]
  NAD biosynthesis, aspartate => quinolinate => NAD (M00115)
